A KEGG organism pathway
Organism: Paenibacillus larvae (Prokaryotes > Bacteria > Bacilli > Paenibacillus)
Derived from the reference map by orthology, which does not show that the pathway is active here.

Reactions:
* Indole-3-acetaldehyde => Indole-3-acetate. Indole-3-acetaldehyde + NAD+ + H2O <=> Indole-3-acetate + NADH + H+ (R02678, EC 1.2.1.3). Catalysed by aldehyde dehydrogenase (NAD+): dhaS (ERIC2_c20610).
* 2-Oxoadipate => Glutaryl-CoA. 2-Oxoadipate + CoA + NAD+ <=> Glutaryl-CoA + CO2 + NADH + H+ (R01933, EC 1.2.1.-). Catalysed by dihydrolipoyl dehydrogenase: pdhD1 (ERIC2_c09480), pdhD2 (ERIC2_c09900), bfmBC (ERIC2_c12550).
* Crotonoyl-CoA => (S)-3-Hydroxybutanoyl-CoA. (S)-3-Hydroxybutanoyl-CoA <=> Crotonoyl-CoA + H2O (R03026, EC 4.2.1.17). Catalysed by enoyl-CoA hydratase: ERIC2_c10000.
* 5-Hydroxyindoleacetaldehyde => 5-Hydroxyindoleacetate. 5-Hydroxyindoleacetaldehyde + NAD+ + H2O <=> 5-Hydroxyindoleacetate + H+ + NADH (R04903, EC 1.2.1.3). Catalysed by aldehyde dehydrogenase (NAD+): dhaS.

The pathway described above: Tryptophan metabolism - Paenibacillus larvae
KEGG pathway plv00380
Class: Metabolism > Amino acid metabolism
